Protein homeostasis > protein quality control > mitochondrial Hsp70 chaperone system > nucleotide exchange factor (MGE)
Beta vulgaris, MapMan bin assignment (PLAZA 5.0)

Identifier: 19.1.3.3
Parent bin: Protein homeostasis > protein quality control > mitochondrial Hsp70 chaperone system

Genes assigned to this bin (1):
- EL10Ac4g07694
